Organism: Panstrongylus megistus. Proteins placed by automatic annotation (unreviewed entries).

Sub-pathway: acetoacetate from (S)-3-hydroxy-3-methylglutaryl-CoA
Step 1 of 1: hydroxymethylglutaryl-CoA lyase (EC 4.1.3.4). Genes: A0A069DRP1
  (3S)-3-hydroxy-3-methylglutaryl-CoA = acetoacetate + acetyl-CoA [RHEA:24404]

Pathway: (S)-3-hydroxy-3-methylglutaryl-CoA degradation (metabolic intermediate metabolism) in Panstrongylus megistus.
